MapMan bin: Nutrient uptake > phosphorus assimilation > phosphate signalling > transcription factor (PHR1)
Species: Arabidopsis thaliana
Database: MapMan bin assignment (MapMan store resource 532)
Identifier: 25.3.1.1
Parent bin: Nutrient uptake > phosphorus assimilation > phosphate signalling

Genes assigned to this bin (5):
- UNE16 (Homeodomain-like superfamily protein)
- AT3G24120 (Homeodomain-like superfamily protein)
- PHL1 (Homeodomain-like superfamily protein)
- AT3G04450 (Homeodomain-like superfamily protein)
- PHR1
